A KEGG organism pathway
Organism: Oreochromis niloticus (Nile tilapia) (Eukaryotes > Animals > Fishes > other Teleostei)
Genes are placed on KEGG's reference pathway by orthology. The organism may not use every step.

[Reaction sequence 1 (genes listed for only part of it)]
1. L-Histidine => Urocanate. L-Histidine <=> Urocanate + Ammonia (R01168, EC 4.3.1.3). Catalysed by histidine ammonia-lyase: hal (100704604).
2. Urocanate => 4-Imidazolone-5-propanoate. 4-Imidazolone-5-propanoate <=> Urocanate + H2O (R02914, EC 4.2.1.49). Catalysed by urocanate hydratase: uroc1 (100695812).
3. 4-Imidazolone-5-propanoate => N-Formimino-L-glutamate. 4-Imidazolone-5-propanoate + H2O <=> N-Formimino-L-glutamate (R02288, EC 3.5.2.7). Catalysed by imidazolonepropionase: amdhd1 (100704079).
4. N-Formimino-L-glutamate => N-Formyl-L-glutamate. Reaction R02286. No gene is listed for this step.
5. N-Formyl-L-glutamate => L-Glutamate. Reaction R00525. No gene is listed for this step.
* Alternative to steps 4-5: N-Formimino-L-glutamate <=> L-Glutamate. 5-Formiminotetrahydrofolate + L-Glutamate <=> Tetrahydrofolate + N-Formimino-L-glutamate (R02287, EC 2.1.2.5). Catalysed by glutamate formiminotransferase / formiminotetrahydrofolate cyclodeaminase: ftcd (100690779).

[Further reactions]
* Imidazole-4-acetaldehyde => Imidazole-4-acetate. Imidazole-4-acetaldehyde + NAD+ + H2O <=> Imidazole-4-acetate + NADH + H+ (R04065, EC 1.2.1.3). Catalysed by aldehyde dehydrogenase (NAD+): 100693723, aldh3a2b (100698670), aldh16a1 (100705854), aldh2 (100707184), 102078289; aldehyde dehydrogenase family 9 member A1: aldh9a1b (100703463), 100707441, 102082725, aldh9a1a.1 (109194280), 109196929; aldehyde dehydrogenase family 7 member A1: aldh7a1 (100699093).
* N-Formyl-L-aspartate => L-Aspartate. N-Formyl-L-aspartate + H2O <=> Formate + L-Aspartate (R00526, EC 3.5.1.15). Catalysed by aspartoacylase: aspa (100706566).
* Carnosine => L-Histidine. Carnosine + H2O <=> beta-Alanine + L-Histidine (R01166, EC 3.4.13.18). Catalysed by cytosolic nonspecific dipeptidase: cndp2 (100534585), 109196322, 109196637.
* L-Histidine => Histamine. L-Histidine <=> Histamine + CO2 (R01167, EC 4.1.1.22). Catalysed by histidine decarboxylase: hdc (100712505).
* Histamine => Imidazole-4-acetaldehyde. Histamine + Oxygen + H2O <=> Imidazole-4-acetaldehyde + Ammonia + Hydrogen peroxide (R02150, EC 1.4.3.22). Catalysed by diamine oxidase: aoc1 (100696662).
* Histamine => N-Methylhistamine. S-Adenosyl-L-methionine + Histamine <=> S-Adenosyl-L-homocysteine + N-Methylhistamine (R02155, EC 2.1.1.8). Catalysed by histamine N-methyltransferase: hnmt (100703530), 100704419.
* N-Methylhistamine => Methylimidazole acetaldehyde. N-Methylhistamine + H2O + Oxygen <=> Methylimidazole acetaldehyde + Ammonia + Hydrogen peroxide (R04674, EC 1.4.3.22, 1.4.3.4). Catalysed by monoamine oxidase: si:ch211-127i16.2 (100706625), 100711847, 102077099, 109197600; diamine oxidase: aoc1.
* Methylimidazole acetaldehyde => Methylimidazoleacetic acid. Methylimidazole acetaldehyde + NAD+ + H2O <=> Methylimidazoleacetic acid + NADH + H+ (R04996, EC 1.2.1.5). Catalysed by aldehyde dehydrogenase (NAD(P)+): aldh3b1 (100700559), aldh3b4 (100709454).
* Carnosine => beta-Alanyl-N(pi)-methyl-L-histidine. S-Adenosyl-L-methionine + Carnosine <=> S-Adenosyl-L-homocysteine + beta-Alanyl-N(pi)-methyl-L-histidine (R02144, EC 2.1.1.22). Catalysed by carnosine N-methyltransferase: carnmt1 (100711835).

[Compounds on the reference map, across all species]
L-Glutamate; 2-Oxoglutarate; L-Aspartate; 5-Phospho-alpha-D-ribose 1-diphosphate; L-Histidine; Carnosine; Histamine; N-Formimino-L-glutamate; Urocanate; L-Histidinol; N-Formyl-L-aspartate; N-Formyl-L-glutamate; L-Histidinol phosphate; N(pi)-Methyl-L-histidine; beta-Alanyl-N(pi)-methyl-L-histidine; 3-(Imidazol-4-yl)-2-oxopropyl phosphate; L-Histidinal; 1-(5-Phospho-D-ribosyl)-ATP; Phosphoribosyl-AMP; Imidazole-4-acetate; Imidazol-5-yl-pyruvate; N-Formimino-L-aspartate; 4-Imidazolone-5-propanoate; 1-(5-Phosphoribosyl)imidazole-4-acetate; D-erythro-1-(Imidazol-4-yl)glycerol 3-phosphate; 1-(5'-Phosphoribosyl)-5-amino-4-imidazolecarboxamide; 5-(5-Phospho-D-ribosylaminoformimino)-1-(5-phosphoribosyl)-imidazole-4-carboxamide; N-(5'-Phospho-D-1'-ribulosylformimino)-5-amino-1-(5''-phospho-D-ribosyl)-4-imidazolecarboxamide; N-Methylhistamine; Imidazole-4-acetaldehyde; (1-Ribosylimidazole)-4-acetate; 4-Imidazolone-5-acetate; 4-(beta-Acetylaminoethyl)imidazole; Hydantoin-5-propionate; Imidazole lactate; Ergothioneine; Thiourocanic acid; 4-Oxoglutaramate; Hercynine; Methylimidazole acetaldehyde; Methylimidazoleacetic acid; N-Carbamyl-L-glutamate; Isoglutamine; Formylisoglutamine; Dihydrourocanate; S-(Hercyn-2-yl)-L-cysteine S-oxide; gamma-L-Glutamyl-S-(hercyn-2-yl)-L-cysteine S-oxide

This pathway is Histidine metabolism - Oreochromis niloticus (Nile tilapia).
KEGG pathway onl00340
Class: Metabolism > Amino acid metabolism

[Modules complete in this genome]
* Histidine degradation, histidine => N-formiminoglutamate => glutamate (M00045)

[Related pathways]
* Pentose phosphate pathway; Purine metabolism; Alanine, aspartate and glutamate metabolism
